Protein homeostasis > ubiquitin-proteasome system > ubiquitin-fold protein conjugation > MUB conjugation > ubiquitin-fold protein (MUB)
Zea mays, MapMan bin assignment (PLAZA 5.0)

Identifier: 19.2.2.5.1
Parent bin: Protein homeostasis > ubiquitin-proteasome system > ubiquitin-fold protein conjugation > MUB conjugation

Genes assigned to this bin (6):
LOC100282506, LOC100285333, LOC103636545, LOC103639057, Zm00001eb194330, Zm00001eb421240
